Tetrahydrofolate interconversion in Vibrio sagamiensis NBRC 104589

Class: One-carbon metabolism. Proteins placed by automatic annotation (unreviewed entries).

Member: glycine hydroxymethyltransferase (EC 2.1.2.1). Genes: glyA2 (VSA01S_22130, A0A511QFN9), glyA1 (VSA01S_17040, A0A511QGM0)
  (6R)-5,10-methylene-5,6,7,8-tetrahydrofolate + glycine + H2O = (6S)-5,6,7,8-tetrahydrofolate + L-serine [RHEA:15481]
Member: methylenetetrahydrofolate reductase (NADH) (EC 1.5.1.54); methylenetetrahydrofolate reductase [NAD(P)H] (EC 1.5.1.20). Genes: VSA01S_28010 (A0A511QHA0)
  (6S)-5-methyl-5,6,7,8-tetrahydrofolate + NAD(+) = (6R)-5,10-methylene-5,6,7,8-tetrahydrofolate + NADH + H(+) [RHEA:19821]
Member: formate--tetrahydrofolate ligase (EC 6.3.4.3). Genes: fhs (VSA01S_22440, A0A511QI61)
  (6S)-5,6,7,8-tetrahydrofolate + formate + ATP = (6R)-10-formyltetrahydrofolate + ADP + phosphate [RHEA:20221]
Member: methenyltetrahydrofolate cyclohydrolase (EC 3.5.4.9); methylenetetrahydrofolate dehydrogenase (NADP(+)) (EC 1.5.1.5). Genes: folD (VSA01S_08860, A0A511QBU3)
  (6R)-5,10-methenyltetrahydrofolate + H2O = (6R)-10-formyltetrahydrofolate + H(+) [RHEA:23700]
  (6R)-5,10-methylene-5,6,7,8-tetrahydrofolate + NADP(+) = (6R)-5,10-methenyltetrahydrofolate + NADPH [RHEA:22812]
